# Phytohormone action > cytokinin > conjugation and degradation > cytokinin dehydrogenase (CKX)

Organism: Spirodela polyrhiza
Source: MapMan bin assignment (MapMan store resource 545)

Genes assigned to this bin (7):
spipo15g0046300, spipo1g0049000, spipo21g0024300, spipo2g0050700, spipo6g0035500, spipo8g0035900, spipo8g0036100

Identifier: 11.4.3.2
Parent bin: Phytohormone action > cytokinin > conjugation and degradation
